One subsystem of AGORA2 Vibrio shilonii AK1, a genome-scale metabolic model of Vibrio shilonii AK1, version 2.01: 15 reactions and 17 genes.

- Maltose + maltotriose -> D-glucose + Maltotetraose in the cytosol. Amylomaltase (maltotriose) (EC 2.4.1.25), encoded by Vibrio_shilonii_AK1__.RAST.CDS.4721.
- H2O + alpha-Methyl-D-glucoside <-> D-glucose + methanol in the cytosol. beta-glucosidase (methyl-alpha-D-glucoside) (EC 3.2.1.21), encoded by Vibrio_shilonii_AK1__.RAST.CDS.4854 or Vibrio_shilonii_AK1__.RAST.CDS.1139 or Vibrio_shilonii_AK1__.RAST.CDS.4775 or Vibrio_shilonii_AK1__.RAST.CDS.4571 or Vibrio_shilonii_AK1__.RAST.CDS.4725.
- H2O + beta-Methylglucoside <-> D-glucose + methanol in the cytosol. beta-glucosidase (EC 3.2.1.21), encoded by Vibrio_shilonii_AK1__.RAST.CDS.4854 or Vibrio_shilonii_AK1__.RAST.CDS.4775 or Vibrio_shilonii_AK1__.RAST.CDS.1139 or Vibrio_shilonii_AK1__.RAST.CDS.4571 or Vibrio_shilonii_AK1__.RAST.CDS.4725.
- Maltose + Maltotetraose -> D-glucose + maltopentaose in the cytosol. Amylomaltase (maltotetraose) (EC 2.4.1.25), encoded by Vibrio_shilonii_AK1__.RAST.CDS.4721.
- Maltose + maltopentaose -> D-glucose + Maltohexaose in the cytosol. Amylomaltase (maltopentaose) (EC 2.4.1.25), encoded by Vibrio_shilonii_AK1__.RAST.CDS.4721.
- Maltose + Maltohexaose -> D-glucose + maltoheptaose in the cytosol. Amylomaltase (maltohexaose) (EC 2.4.1.25), encoded by Vibrio_shilonii_AK1__.RAST.CDS.4721.
- cellobiose + H2O -> 2 D-glucose in the cytosol. 1,4-beta-D-Glucan glucohydrolase (EC 3.2.1.21), encoded by Vibrio_shilonii_AK1__.RAST.CDS.4725 or Vibrio_shilonii_AK1__.RAST.CDS.4854 or Vibrio_shilonii_AK1__.RAST.CDS.4571 or Vibrio_shilonii_AK1__.RAST.CDS.4775 or Vibrio_shilonii_AK1__.RAST.CDS.1139.
- H2O + Sucrose 6-phosphate -> D-Fructose + D-Glucose 6-phosphate in the cytosol. beta-fructofuranosidase (EC 3.2.1.26), encoded by Vibrio_shilonii_AK1__.RAST.CDS.4117 or Vibrio_shilonii_AK1__.RAST.CDS.284 or Vibrio_shilonii_AK1__.RAST.CDS.882.
- ADP alpha-D-glucoside(2-) -> ADP + Glycogen + H+ in the cytosol. glycogen synthase (ADPGlc) (EC 2.4.1.21), encoded by Vibrio_shilonii_AK1__.RAST.CDS.815.
- Glycogen + phosphate -> D-Glucose 1-phosphate in the cytosol. glycogen phosphorylase, encoded by Vibrio_shilonii_AK1__.RAST.CDS.4720.
- H2O + Maltose -> 2 D-glucose in the cytosol. Alpha-Glucosidase (EC 3.2.1.20), encoded by (Vibrio_shilonii_AK1__.RAST.CDS.4991 or Vibrio_shilonii_AK1__.RAST.CDS.4033) or Vibrio_shilonii_AK1__.RAST.CDS.4518.
- H2O + Maltose 6-phosphate -> D-Glucose 6-phosphate + D-glucose in the cytosol. maltose-6-phosphate hydrolase (EC 3.2.1.122), no gene assigned.
- Acetyl-CoA + Maltose <-> Acetyl-maltose + CoA in the cytosol. maltose O-acetyltransferase (EC 2.3.1.79), encoded by Vibrio_shilonii_AK1__.RAST.CDS.4690.
- H2O + alpha,alpha-Trehalose 6-phosphate -> D-Glucose 6-phosphate + D-glucose in the cytosol. trehalose-6-phosphate hydrolase (EC 3.2.1.93), encoded by Vibrio_shilonii_AK1__.RAST.CDS.375.
- H2O + UDPglucose -> D-Glucose 1-phosphate + 2 H+ + UMP in the cytosol. UDPglucose Pyrophosphohydrolase (EC 3.6.1.45, 3.6.1.8, 3.6.1.9), encoded by Vibrio_shilonii_AK1__.RAST.CDS.225.

Subsystem: Starch and sucrose metabolism